# Degradation of flavonoids - Enterobacter hormaechei subsp. hormaechei
KEGG pathway eclz00946
Organism: Enterobacter hormaechei subsp. hormaechei (Prokaryotes > Bacteria > Enterobacteria > Enterobacter)
Genes are placed on KEGG's reference pathway by orthology. The organism may not use every step.
Class: Metabolism > Biosynthesis of other secondary metabolites

Flavonoids are polyphenolic compounds with the C6-C3-C6 skeleton structure. Natural flavonoids, including their O-glycoside and C-glycoside forms, are synthesized as plant secondary metabolites and thus ubiquitously found in foods of plant origin. Because of the potential health benefits of dietary flavonoids, there has been much interest in characterizing the involvement of gut microbiome and identifying key metabolites and their interactions. For example, equol metabolized from soy products is known to have estrogenic activity.

[Reactions]
- Daidzin => Daidzein. Daidzin + H2O <=> Daidzein + beta-D-Glucose (R13051, EC 3.2.1.21). Catalysed by beta-glucosidase: LI64_14270.
- Genistin => Genistein. Genistin + H2O <=> Genistein + beta-D-Glucose (R13052, EC 3.2.1.21). Catalysed by beta-glucosidase: LI64_14270.
- Isoquercitrin => Quercetin. Isoquercitrin + H2O <=> Quercetin + beta-D-Glucose (R13065, EC 3.2.1.21). Catalysed by beta-glucosidase: LI64_14270.
- Naringenin 7-O-beta-D-glucoside => Naringenin. Naringenin 7-O-beta-D-glucoside + H2O <=> Naringenin + beta-D-Glucose (R13081, EC 3.2.1.21). Catalysed by beta-glucosidase: LI64_14270.

[Compounds on the reference map, across all species]
Oxaloacetate; Quercetin; Naringenin; 4-Hydroxyphenylacetate; Phloretin; Dihydrokaempferol; 3,4-Dihydroxyphenylacetate; Apigenin; Luteolin; Taxifolin; Phloretate; Phloroglucinol; Isoquercitrin; Rutin; Eriodictyol; Kaempferol; Genistein; Naringenin 7-O-beta-D-glucoside; Genistin; Naringin; Daidzein; Daidzin; 3,4-Dihydroxyphenylpropanoate; Puerarin; 4-Hydroxycinnamoylmethane; Equol; Dihydrogenistein; Alphitonin; Maesopsin; (R)-Dihydrodaidzein; (S)-Dihydrodaidzein; (3S,4R)-Tetrahydrodaidzein; O-Desmethylangolensin; 6'-Hydroxy-O-desmethylangolensin; 3-Hydroxyphloretin; 5,7,8-Trihydroxy-2-(4-hydroxyphenyl)-2,3-dihydro-4H-chromen-4-one; (2E,4E)-2,4-Dihydroxy-4-[6-(4-hydroxyphenyl)-2,4-dioxodihydro-2H-pyran-3(4H)-ylidene]but-2-enoate; 5-(4-Hydroxyphenyl)-3-oxovalero-delta-lactone; 5-Hydroxy-5-(4-hydroxyphenyl)-3-oxopentanoate; 4-Hydroxy-4-(4-hydroxyphenyl)-butan-2-one; Genistein 7-O-phosphate; Genistein 4'-O-phosphate

[Related pathways]
- Citrate cycle (TCA cycle)
